Clusters of the STRING functional association network
Organism: Acinetobacter tjernbergiae

Pilin-like: F990_01398; F990_01399; F990_01400; F990_01401; F990_01402
RNA polymerase, and Transcription termination: rpoH; dksA; rpoA; rpoZ; rho; nusG; rpoB; rpoC; nusA; greA; rpoD
Mixed, incl. Peptidoglycan turnover, and Peptide binding: surA; F990_01175; F990_01174; rsmG; F990_01172; F990_01171; msbA
Mixed, incl. Peptide transport, and Biotin metabolic process: F990_02986; F990_02989; F990_02990; F990_02873; F990_02874; F990_02875; F990_02876; F990_02877; F990_02878; F990_02880; F990_02881; bioB; F990_02208; F990_02209; F990_02210; F990_02211; F990_02212; F990_02213; F990_02214; bioD; bioC; F990_02217; bioA; F990_02219; F990_02220; F990_02221
Peptide transport, and Solute-binding protein family 5: F990_02986; F990_02989; F990_02990; F990_02873; F990_02874; F990_02875; F990_02876; F990_02877; F990_02878; F990_02880; F990_02881; F990_02208; F990_02209; F990_02210; F990_02211; F990_02212; F990_02213
Peptide transmembrane transporter activity, and Oligopeptide transmembrane transport: F990_02986; F990_02989; F990_02990; F990_02874; F990_02875; F990_02876; F990_02877; F990_02208; F990_02209; F990_02210; F990_02212; F990_02213
Oligopeptide transmembrane transport, and Solute-binding protein family 5: F990_02208; F990_02209; F990_02210; F990_02212; F990_02213
RNA polymerase: rpoA; rpoZ; rpoB; rpoC; rpoD
Biotin metabolic process: bioB; bioD; bioC; F990_02217; bioA
Mixed, incl. Porphyrin-containing compound biosynthetic process, and Positive regulation of locomotion: F990_03406; F990_02669; F990_01500; F990_01501; F990_01502; F990_01503; F990_01504; F990_01505; F990_01506; F990_01507; F990_01508; hemC; F990_01510; F990_01511; F990_01513; F990_02972; gltX; hemE; hemA; hemH; F990_01291; F990_01290; F990_01289; F990_01288; F990_01287; hemL; cysG
Heme biosynthetic process, and MatE: F990_03406; F990_02669; F990_01508; hemC; F990_02972; gltX; hemE; hemA; hemH; F990_01291; F990_01290; F990_01289; F990_01288; F990_01287; hemL; cysG
Heme biosynthetic process: F990_03406; F990_02669; F990_01508; hemC; F990_02972; gltX; hemE; hemA; hemH; hemL; cysG
Porphyrin biosynthesis: F990_02669; F990_01508; hemC; hemL; cysG
Mixed, incl. MatE, and ADCK3-like domain: F990_01291; F990_01290; F990_01289; F990_01288; F990_01287
Mixed, incl. Positive regulation of locomotion, and NolW-like: F990_01500; F990_01501; F990_01502; F990_01503; F990_01504; F990_01505; F990_01506; F990_01507; F990_01510; F990_01511; F990_01513
Mixed, incl. Positive regulation of locomotion, and Regulation of lipid biosynthetic process: F990_01505; F990_01506; F990_01507; F990_01510; F990_01511; F990_01513
Mixed, incl. NolW-like, and Structural constituent of chromatin: F990_01500; F990_01501; F990_01502; F990_01503; F990_01504
Mixed, incl. Conserved hypothetical ATP binding protein, and GntR, C-terminal: F990_02266; F990_02267; F990_02268; F990_00413; F990_02227; F990_02229; F990_02230; F990_02231; F990_00756; F990_00757; F990_00758; F990_00759; F990_00127; F990_00024; F990_00023; F990_00022
GntR, C-terminal, and Conserved hypothetical ATP binding protein: F990_00413; F990_02227; F990_02229; F990_02230; F990_02231
Mixed, incl. Sulfatase, and Iron import into cell: F990_02266; F990_02267; F990_02268; F990_00127; F990_00024; F990_00023; F990_00022
Mixed, incl. Efflux transmembrane transporter activity, and RND efflux pump, membrane fusion protein, barrel-sandwich domain: F990_02365; F990_02367; F990_02368; F990_02369; F990_02666; F990_02667; F990_02668; F990_03302; F990_03303; F990_03304; F990_03305; F990_03306; F990_01568; F990_01569; F990_01022; F990_01021; F990_01020; F990_02297; F990_02298; F990_02299; F990_02300; F990_02301; F990_01611; F990_01610; F990_01609; F990_01608; F990_01198; F990_01199; F990_01200; F990_01201; F990_01202; F990_01203; F990_01205; F990_02456; macB; F990_02458; F990_01371; F990_01370; F990_01369; F990_00226; F990_00225; F990_00224; F990_00223; F990_00156; F990_00155; F990_00154; F990_00153; F990_00133; F990_00132; F990_00131; F990_00130; F990_00128; F990_00040; F990_00039; F990_00038
Mixed, incl. Efflux transmembrane transporter activity, and RND efflux pump, membrane fusion protein, barrel-sandwich domain: F990_03302; F990_03303; F990_03304; F990_03305; F990_03306; F990_01022; F990_01021; F990_01020; F990_02297; F990_02298; F990_02299; F990_02300; F990_02301; F990_01611; F990_01610; F990_01609; F990_01608; F990_02456; macB; F990_02458; F990_00226; F990_00225; F990_00224; F990_00223; F990_00156; F990_00155; F990_00154; F990_00153; F990_00133; F990_00132; F990_00131; F990_00130; F990_00128; F990_00040; F990_00039; F990_00038
Efflux transmembrane transporter activity, and RND efflux pump, membrane fusion protein: F990_03302; F990_03303; F990_03304; F990_03305; F990_03306; F990_01022; F990_01021; F990_01020; F990_02297; F990_02298; F990_02299; F990_02300; F990_02301; F990_02456; macB; F990_02458; F990_00156; F990_00155; F990_00154; F990_00153; F990_00133; F990_00132; F990_00131; F990_00130; F990_00128; F990_00040; F990_00039; F990_00038
Efflux transmembrane transporter activity, and Protein export membrane protein: F990_01022; F990_01021; F990_01020; F990_02456; macB; F990_02458; F990_00156; F990_00155; F990_00154; F990_00153; F990_00128; F990_00040; F990_00039; F990_00038
Hydrophobe/amphiphile efflux-1 HAE1, and Palmitate: F990_01022; F990_01021; F990_01020; F990_00128; F990_00040; F990_00039; F990_00038
Mixed, incl. AcrB/AcrD/AcrF family, and Copper binding periplasmic protein CusF: F990_03302; F990_03303; F990_03304; F990_03305; F990_03306; F990_02297; F990_02298; F990_02299; F990_02300; F990_02301
Mixed, incl. AcrB/AcrD/AcrF family, and Cation efflux protein, cytoplasmic domain superfamily: F990_02297; F990_02298; F990_02299; F990_02300; F990_02301
Copper binding periplasmic protein CusF, and AcrB/AcrD/AcrF family: F990_03302; F990_03303; F990_03304; F990_03305; F990_03306
Mixed, incl. Membrane fusion protein, biotin-lipoyl like domain, and Drug resistance transporter EmrB-like: F990_02666; F990_02667; F990_02668; F990_01568; F990_01569; F990_01198; F990_01199; F990_01200; F990_01201; F990_01202; F990_01203; F990_01205; F990_01371; F990_01370; F990_01369
Mixed, incl. Membrane fusion protein, biotin-lipoyl like domain, and Drug resistance transporter EmrB-like: F990_02666; F990_02667; F990_02668; F990_01371; F990_01370; F990_01369
Protein targeting: ftsY; secY; ffh; secE; F990_01357; secA
Mixed, incl. Amine catabolic process, and Menaquinone metabolic process: F990_01198; F990_01200; F990_01201; F990_01202; F990_01203
Mixed, incl. RTX calcium-binding nonapeptide repeat (4 copies), and Regulation of translational initiation: F990_02943; F990_03262; F990_00965; F990_00966; F990_00972; F990_00973; F990_00974; F990_00975; F990_00976; F990_00977; F990_02396
Calcium ion binding, and Type 1 protein exporter: F990_02943; F990_00972; F990_00973; F990_00974; F990_02396
Mixed, incl. MFS transporter superfamily, and Aldo-keto reductase: F990_01619; F990_01618; F990_01617; F990_01616; F990_01615; F990_00349; F990_00350; F990_00351; F990_00352; F990_00354
Aldo-keto reductase, and MFS transporter superfamily: F990_01619; F990_01618; F990_01617; F990_01616; F990_01615
Mixed, incl. DNA-binding transcription repressor activity, and HTH domain AraC-type, conserved site: F990_00349; F990_00350; F990_00351; F990_00352; F990_00354
Mostly uncharacterized, incl. Large cysteine-rich periplasmic protein OmcB-like, DUF11 domain, and Copper ion binding: F990_03443; F990_03442; F990_03532; F990_00741; F990_00742; F990_02929; F990_02133; F990_03230; F990_03293; F990_03294; F990_03295; F990_01878; F990_01877; F990_01874; F990_03538; F990_01713; F990_01712; F990_01711; F990_01708; F990_01554; F990_01491; F990_01037; F990_01031; F990_01030; F990_01029; F990_01028; F990_01027; F990_01026; F990_01025; F990_00335; F990_00342; F990_00396; F990_00402; F990_03015; F990_03016; F990_03017; F990_03018; F990_01204; F990_00497; F990_00479; F990_00478; F990_01779; F990_00252; F990_00217; F990_00149; F990_00123; F990_00072; F990_00071
Mixed, incl. Large cysteine-rich periplasmic protein OmcB-like, DUF11 domain, and Mechanosensitive ion channel MscS, C-terminal: F990_03443; F990_03442; F990_03532; F990_00741; F990_00742; F990_02929; F990_02133; F990_03230; F990_03293; F990_03294; F990_03295; F990_01878; F990_01877; F990_01874; F990_03538; F990_01708; F990_01554; F990_01491; F990_01037; F990_01031; F990_01030; F990_01029; F990_01027; F990_01026; F990_01025; F990_00335; F990_00342; F990_00396; F990_00402; F990_01204; F990_00497; F990_00479; F990_00478; F990_01779; F990_00252; F990_00217; F990_00149; F990_00123; F990_00072; F990_00071
Mixed, incl. Large cysteine-rich periplasmic protein OmcB-like, DUF11 domain, and Mechanosensitive ion channel MscS, C-terminal: F990_03532; F990_00741; F990_00742; F990_02133; F990_03230; F990_03293; F990_03294; F990_03295; F990_01878; F990_01877; F990_03538; F990_01708; F990_01554; F990_01491; F990_01037; F990_01031; F990_01030; F990_01029; F990_01027; F990_01026; F990_01025; F990_00335; F990_00342; F990_00402; F990_01204; F990_00479; F990_00478; F990_01779; F990_00252; F990_00217; F990_00149; F990_00123; F990_00072; F990_00071
